Terpenoid backbone biosynthesis in Aster yellows witches'-broom phytoplasma AYWB
Subsystem of KBase model GCF_000012225.1, a genome-scale metabolic model of Aster yellows witches'-broom phytoplasma AYWB. It holds 13 reactions.
The model file names no subsystems; reactions are grouped by the subsystem or pathway that their identifiers have in BiGG, VMH, KEGG or MetaCyc, so a group may be only a fragment of its pathway.

1. 1-Deoxy-D-xylulose-5-phosphate isomeroreductase (rxn03958_c0), EC 1.1.1.267
   NADPH + H+ + 1-deoxy-D-xylulose5-phosphate => NADP + 2-C-methyl-D-erythritol4-phosphate  (cytosol)

2. CTP: 2-C-Methyl-D-erythritol 4-phosphate cytidylyltransferase (rxn03907_c0), EC 2.7.7.60
   CTP + 2-C-methyl-D-erythritol4-phosphate => PPi + 4--cytidine5-diphospho-2-C-methyl-D-erythritol  (cytosol)

3. ATP:4-(Cytidine 5'-diphospho)-2-C-methyl-D-erythritol 2-phosphotransferase (rxn03908_c0), EC 2.7.1.148
   ATP + 4--cytidine5-diphospho-2-C-methyl-D-erythritol => ADP + H+ + 2-phospho-4--cytidine5-diphospho-2-C-methyl-D-erythritol  (cytosol)

4. 2-Phospho-4-(cytidine 5'-diphospho)-2-C-methyl-D-erythritol CMP-lyase (cyclizing) (rxn03910_c0), EC 4.6.1.12
   2-phospho-4--cytidine5-diphospho-2-C-methyl-D-erythritol => CMP + 2-C-methyl-D-erythritol2-4-cyclodiphosphate  (cytosol)

5. dimethyallyl diphosphate:NADP+ oxidoreductase (rxn04996_c0), EC 1.17.1.2
   NADPH + H+ + 1-Hydroxy-2-methyl-2-butenyl 4-diphosphate => H2O + NADP + DMAPP  (cytosol)

6. Dimethylallyl-diphosphate:isopentenyl-diphosphate (rxn01213_c0), EC 2.5.1.1
   Isopentenyldiphosphate + DMAPP => PPi + H+ + Geranyldiphosphate  (cytosol)

7. Geranyl-diphosphate:isopentenyl-diphosphate geranyltrans-transferase (rxn01466_c0), EC 2.5.1.10
   Isopentenyldiphosphate + Geranyldiphosphate => PPi + H+ + Farnesyldiphosphate  (cytosol)

8. Undecaprenyl diphosphate synthase (rxn09345_c0), EC 2.5.1.31
   8 Isopentenyldiphosphate + Farnesyldiphosphate => 8 PPi + 8 H+ + Bactoprenyl diphosphate  (cytosol)

9. (2E,6E)-farnesyl-diphosphate:isopentenyl-diphosphate farnesyltranstransferase (adding 3 isopentenyl units) (rxn13477_c0), EC 2.5.1.83
   3 Isopentenyldiphosphate + Farnesyldiphosphate => 3 PPi + 3 H+ + all-trans-Hexaprenyl diphosphate  (cytosol)

10. (R)-Mevalonate:NADP+ oxidoreductase (CoA acylating) (rxn01501_c0), EC 1.1.1.34
   2 NADPH + 2 H+ + HMG-CoA => 2 NADP + CoA + Mevalonic acid  (cytosol)

11. ATP:(R)-mevalonate 5-phosphotransferase (rxn01607_c0), EC 2.7.1.36
   ATP + Mevalonic acid => ADP + H+ + 5-phosphomevalonate  (cytosol)

12. ATP:(R)-5-phosphomevalonate phosphotransferase (rxn02322_c0), EC 2.7.4.2
   ATP + H+ + 5-phosphomevalonate => ADP + 5-diphosphomevalonate  (cytosol)

13. ATP:(R)-5-diphosphomevalonate carboxy-lyase (adding ATP; isopentenyl-diphosphate-forming) (rxn00829_c0), EC 4.1.1.33
   ATP + 5-diphosphomevalonate => ADP + Phosphate + CO2 + Isopentenyldiphosphate  (cytosol)